# Carbon fixation pathways in prokaryotes - Vibrio ziniensis
KEGG pathway vzi00720
Organism: Vibrio ziniensis (Prokaryotes > Bacteria > other Gammaproteobacteria > Vibrio)
Genes are placed on KEGG's reference pathway by orthology. The organism may not use every step.
Only part of this genome's gene assignments is listed here.
Class: Metabolism > Energy metabolism

Phosphate acetyltransferase-acetate kinase pathway, acetyl-CoA => acetate (module M00579, complete in this genome):
1) Acetyl-CoA <=> Acetyl phosphate. Acetyl-CoA + Orthophosphate <=> CoA + Acetyl phosphate (R00230, EC 2.3.1.8). Catalysed by phosphate acetyltransferase: pta (G5S32_09225).
2) Acetyl phosphate <=> Acetate. ATP + Acetate <=> ADP + Acetyl phosphate (R00315, EC 2.7.2.1). Catalysed by acetate kinase: G5S32_16120.

Further reactions:
Acetyl-CoA => Malonyl-CoA. ATP + Acetyl-CoA + HCO3- <=> ADP + Orthophosphate + Malonyl-CoA (R00742, EC 6.4.1.2). Catalysed by acetyl-CoA carboxylase, biotin carboxylase subunit: accC (G5S32_13755); acetyl-CoA carboxylase carboxyl transferase subunit alpha: accA (G5S32_11175); acetyl-CoA carboxylase biotin carboxyl carrier protein: G5S32_13750.
Succinate <=> Fumarate. Quinone + Succinate <=> Hydroquinone + Fumarate (R02164, EC 1.3.5.1). Catalysed by succinate dehydrogenase flavoprotein subunit: sdhA (G5S32_10415); succinate dehydrogenase iron-sulfur subunit: G5S32_10410; succinate dehydrogenase cytochrome b subunit: sdhC (G5S32_10425); succinate dehydrogenase membrane anchor subunit: sdhD (G5S32_10420); succinate dehydrogenase flavoprotein subunit: frdA (G5S32_01095); succinate dehydrogenase iron-sulfur subunit: G5S32_01090; succinate dehydrogenase subunit C: frdC (G5S32_01085); succinate dehydrogenase subunit D: frdD (G5S32_01080).
Acetoacetyl-CoA => Acetyl-CoA. 2 Acetyl-CoA <=> CoA + Acetoacetyl-CoA (R00238, EC 2.3.1.9). Catalysed by acetyl-CoA C-acetyltransferase: G5S32_06410, G5S32_06555, G5S32_20500, G5S32_20525.
Phosphoenolpyruvate => Oxaloacetate. Orthophosphate + Oxaloacetate <=> H2O + Phosphoenolpyruvate + CO2 (R00345, EC 4.1.1.31). Catalysed by phosphoenolpyruvate carboxylase: ppc (G5S32_01130).
Oxaloacetate => (S)-Malate. (S)-Malate + NAD+ <=> Oxaloacetate + NADH + H+ (R00342, EC 1.1.1.37). Catalysed by malate dehydrogenase: mdh (G5S32_12855).
Succinate => Succinyl-CoA. ATP + Succinate + CoA <=> ADP + Orthophosphate + Succinyl-CoA (R00405, EC 6.2.1.5). Catalysed by succinyl-CoA synthetase alpha subunit: sucD (G5S32_10390); succinyl-CoA synthetase beta subunit: sucC (G5S32_10395).
2-Oxoglutarate => Isocitrate. Isocitrate + NADP+ <=> 2-Oxoglutarate + CO2 + NADPH + H+ (R00267, EC 1.1.1.42). Catalysed by isocitrate dehydrogenase: G5S32_08955.
Isocitrate => cis-Aconitate. Isocitrate <=> cis-Aconitate + H2O (R01900, EC 4.2.1.3). Catalysed by aconitate hydratase 2 / 2-methylisocitrate dehydratase: acnB (G5S32_02505).
cis-Aconitate => Citrate. Citrate <=> cis-Aconitate + H2O (R01325, EC 4.2.1.3). Catalysed by aconitate hydratase 2 / 2-methylisocitrate dehydratase: acnB.
10-Formyltetrahydrofolate => 5,10-Methenyltetrahydrofolate. 5,10-Methenyltetrahydrofolate + H2O <=> 10-Formyltetrahydrofolate + H+ (R01655, EC 3.5.4.9). Catalysed by methylenetetrahydrofolate dehydrogenase (NADP+) / methenyltetrahydrofolate cyclohydrolase: folD (G5S32_09925).
5,10-Methenyltetrahydrofolate => 5,10-Methylenetetrahydrofolate. 5,10-Methylenetetrahydrofolate + NADP+ <=> 5,10-Methenyltetrahydrofolate + NADPH (R01220, EC 1.5.1.5). Catalysed by methylenetetrahydrofolate dehydrogenase (NADP+) / methenyltetrahydrofolate cyclohydrolase: folD.
5,10-Methylenetetrahydrofolate => 5-Methyltetrahydrofolate. 5-Methyltetrahydrofolate + NAD+ <=> 5,10-Methylenetetrahydrofolate + NADH + H+ (R07168, EC 1.5.1.54). Catalysed by methylenetetrahydrofolate reductase (NADH): metF (G5S32_00930).
Acetate => Acetyl-CoA. ATP + Acetate + CoA <=> AMP + Diphosphate + Acetyl-CoA (R00235, EC 6.2.1.1). Catalysed by acetyl-CoA synthetase: acs (G5S32_13735).

Modules complete in this genome:
Phosphate acetyltransferase-acetate kinase pathway, acetyl-CoA => acetate (M00579)
